EMBL GEMs Olleya marilimosa CAM030: Glycerophospholipid metabolism
Organism: Olleya marilimosa CAM030
65 reactions and 8 genes.
The model file names no subsystems; reactions are grouped by the subsystem or pathway that their identifiers have in BiGG, VMH, KEGG or MetaCyc, so a group may be only a fragment of its pathway.

1. 2-acyl-glycerophospho-ethanolamine acyltransferase (n-C14:1)
   2-Acyl-sn-glycero-3-phosphoethanolamine (n-C14:1) + ATP + Tetradecenoate (n-C14:1) => AMP + Phosphatidylethanolamine (ditetradec-7-enoyl, n-C14:1) + Diphosphate  (cytosol)

2. 2-acyl-glycerophospho-glycerol acyltransferase (n-C14:1)
   2-Acyl-sn-glycero-3-phosphoglycerol (n-C14:1) + ATP + Tetradecenoate (n-C14:1) => AMP + Phosphatidylglycerol (ditetradec-7-enoyl, n-C14:1) + Diphosphate  (cytosol)

3. 2-acyl-glycerophospho-glycerol acyltransferase (n-C16:0)
   2-Acyl-sn-glycero-3-phosphoglycerol (n-C16:0) + ATP + Hexadecanoate (n-C16:0) => AMP + Phosphatidylglycerol (dihexadecanoyl, n-C16:0) + Diphosphate  (cytosol)

4. Diacylglycerol kinase (n-C16:1)
   1,2-Diacyl-sn-glycerol (dihexadec-9-enoyl, n-C16:1) + ATP => ADP + H+ + 1,2-dihexadec-9-enoyl-sn-glycerol 3-phosphate  (cytosol)

5. CDP-diacylglycerol synthetase (n-C16:1), EC 2.7.7.41
   CTP + H+ + 1,2-dihexadec-9-enoyl-sn-glycerol 3-phosphate => CDP-1,2-dihexadec-9-enoylglycerol + Diphosphate  (cytosol)
   Genes: M890_RS0100325 [WP_028281613_1]

6. Phosphatidylglycerol synthase (n-C16:1), EC 2.7.8.5
   CDP-1,2-dihexadec-9-enoylglycerol + Glycerol 3-phosphate => CMP + H+ + Phosphatidylglycerophosphate (dihexadec-9-enoyl, n-C16:1)  (cytosol)

7. Phosphatidylserine syntase (n-C16:1), EC 2.7.8.8
   CDP-1,2-dihexadec-9-enoylglycerol + L-Serine => CMP + H+ + Phosphatidylserine (dihexadec-9-enoyl, n-C16:1)  (cytosol)
   Genes: M890_RS0106995 [WP_028282848_1]

8. Phosphatidylserine decarboxylase (n-C16:1), EC 4.1.1.65
   H+ + Phosphatidylserine (dihexadec-9-enoyl, n-C16:1) => CO2 + Phosphatidylethanolamine (dihexadec-9enoyl, n-C16:1)  (cytosol)
   Genes: M890_RS0112335 [WP_028283830_1]

9. Diacylglycerol kinase (n-C18:1)
   1,2-Diacyl-sn-glycerol (dioctadec-11-enoyl, n-C18:1) + ATP => ADP + H+ + 1,2-dioctadec-11-enoyl-sn-glycerol 3-phosphate  (cytosol)

10. CDP-diacylglycerol synthetase (n-C18:1), EC 2.7.7.41
   CTP + H+ + 1,2-dioctadec-11-enoyl-sn-glycerol 3-phosphate => CDP-1,2-dioctadec-11-enoylglycerol + Diphosphate  (cytosol)
   Genes: M890_RS0100325 [WP_028281613_1]

11. Phosphatidylglycerol synthase (n-C18:1), EC 2.7.8.5
   CDP-1,2-dioctadec-11-enoylglycerol + Glycerol 3-phosphate => CMP + H+ + Phosphatidylglycerophosphate (dioctadec-11-enoyl, n-C18:1)  (cytosol)

12. Phosphatidylserine syntase (n-C18:1), EC 2.7.8.8
   CDP-1,2-dioctadec-11-enoylglycerol + L-Serine => CMP + H+ + Phosphatidylserine (dioctadec-11-enoyl, n-C18:1)  (cytosol)
   Genes: M890_RS0106995 [WP_028282848_1]

13. Phosphatidylserine decarboxylase (n-C18:1), EC 4.1.1.65
   H+ + Phosphatidylserine (dioctadec-11-enoyl, n-C18:1) => CO2 + Phosphatidylethanolamine (dioctadec-11-enoyl, n-C18:1)  (cytosol)
   Genes: M890_RS0112335 [WP_028283830_1]

14. Lysophospholipase L2 (2-acylglycerophosphoethanolamine, n-C12:0)
   2-Acyl-sn-glycero-3-phosphoethanolamine (n-C12:0) + H2O => Dodecanoate (n-C12:0) + Sn-Glycero-3-phosphoethanolamine + H+  (cytosol)

15. 2-acyl-glycerophospho-glycerol acyltransferase (n-C12:0)
   2-Acyl-sn-glycero-3-phosphoglycerol (n-C12:0) + ATP + Dodecanoate (n-C12:0) => AMP + Phosphatidylglycerol (didodecanoyl, n-C12:0) + Diphosphate  (cytosol)

16. Glycerophosphodiester phosphodiesterase (Glycerophosphoethanolamine), EC 3.1.4.46
   Sn-Glycero-3-phosphoethanolamine + H2O => Ethanolamine + Glycerol 3-phosphate + H+  (cytosol)
   Genes: WP_028281799.1 or M890_RS0114810 [WP_028284266_1]

17. Glycerol-3-phosphate acyltransferase (C12:0), EC 2.3.1.15
   Dodecanoyl-ACP (n-C12:0ACP) + Glycerol 3-phosphate => 1-dodecanoyl-sn-glycerol 3-phosphate + Acyl carrier protein  (cytosol)

18. 1-tetradecanoyl-sn-glycerol 3-phosphate O-acyltransferase (n-C12:0), EC 2.3.1.51
   1-dodecanoyl-sn-glycerol 3-phosphate + Dodecanoyl-ACP (n-C12:0ACP) => Acyl carrier protein + 1,2-didodecanoyl-sn-glycerol 3-phosphate  (cytosol)
   Genes: M890_RS0104820 [WP_028282446_1]

19. CDP-diacylglycerol synthetase (n-C12:0), EC 2.7.7.41
   CTP + H+ + 1,2-didodecanoyl-sn-glycerol 3-phosphate => CDP-1,2-didodecanoylglycerol + Diphosphate  (cytosol)
   Genes: M890_RS0100325 [WP_028281613_1]

20. Phosphatidylserine syntase (n-C12:0), EC 2.7.8.8
   CDP-1,2-didodecanoylglycerol + L-Serine => CMP + H+ + Phosphatidylserine (didodecanoyl, n-C12:0)  (cytosol)
   Genes: M890_RS0106995 [WP_028282848_1]

21. Phosphatidylserine decarboxylase (n-C12:0), EC 4.1.1.65
   H+ + Phosphatidylserine (didodecanoyl, n-C12:0) => CO2 + Phosphatidylethanolamine (didodecanoyl, n-C12:0)  (cytosol)
   Genes: M890_RS0112335 [WP_028283830_1]

22. Glycerol-3-phosphate acyltransferase (C14:0), EC 2.3.1.15
   Glycerol 3-phosphate + Myristoyl-ACP (n-C14:0ACP) => 1-tetradecanoyl-sn-glycerol 3-phosphate + Acyl carrier protein  (cytosol)

23. 1-tetradecanoyl-sn-glycerol 3-phosphate O-acyltransferase (n-C14:0), EC 2.3.1.51
   1-tetradecanoyl-sn-glycerol 3-phosphate + Myristoyl-ACP (n-C14:0ACP) => Acyl carrier protein + 1,2-ditetradecanoyl-sn-glycerol 3-phosphate  (cytosol)
   Genes: M890_RS0104820 [WP_028282446_1]

24. CDP-diacylglycerol synthetase (n-C14:0), EC 2.7.7.41
   CTP + H+ + 1,2-ditetradecanoyl-sn-glycerol 3-phosphate => CDP-1,2-ditetradecanoylglycerol + Diphosphate  (cytosol)
   Genes: M890_RS0100325 [WP_028281613_1]

25. Phosphatidylserine syntase (n-C14:0)
   CDP-1,2-ditetradecanoylglycerol + L-Serine => CMP + H+ + Phosphatidylserine (ditetradecanoyl, n-C14:0)  (cytosol)
   Genes: M890_RS0106995 [WP_028282848_1]

26. Phosphatidylserine decarboxylase (n-C14:0)
   H+ + Phosphatidylserine (ditetradecanoyl, n-C14:0) => CO2 + Phosphatidylethanolamine (ditetradecanoyl, n-C14:0)  (cytosol)
   Genes: M890_RS0112335 [WP_028283830_1]

27. Glycerol-3-phosphate acyltransferase (C16:0), EC 2.3.1.15
   Glycerol 3-phosphate + Palmitoyl-ACP (n-C16:0ACP) => 1-hexadecanoyl-sn-glycerol 3-phosphate + Acyl carrier protein  (cytosol)

28. 1-hexadecanoyl-sn-glycerol 3-phosphate O-acyltransferase (n-C16:0), EC 2.3.1.51
   1-hexadecanoyl-sn-glycerol 3-phosphate + Palmitoyl-ACP (n-C16:0ACP) => Acyl carrier protein + 1,2-dihexadecanoyl-sn-glycerol 3-phosphate  (cytosol)
   Genes: M890_RS0104610 [WP_028282405_1] or M890_RS0104820 [WP_028282446_1]

29. CDP-diacylglycerol synthetase (n-C16:0), EC 2.7.7.41
   CTP + H+ + 1,2-dihexadecanoyl-sn-glycerol 3-phosphate => CDP-1,2-dihexadecanoylglycerol + Diphosphate  (cytosol)
   Genes: M890_RS0100325 [WP_028281613_1]

30. Phosphatidylserine syntase (n-C16:0), EC 2.7.8.8
   CDP-1,2-dihexadecanoylglycerol + L-Serine => CMP + H+ + Phosphatidylserine (dihexadecanoyl, n-C16:0)  (cytosol)
   Genes: M890_RS0106995 [WP_028282848_1]

31. Phosphatidylserine decarboxylase (n-C16:0), EC 4.1.1.65
   H+ + Phosphatidylserine (dihexadecanoyl, n-C16:0) => CO2 + Phosphatidylethanolamine (dihexadecanoyl, n-C16:0)  (cytosol)
   Genes: M890_RS0112335 [WP_028283830_1]

32. Glycerol-3-phosphate acyltransferase (C16:1), EC 2.3.1.15
   Glycerol 3-phosphate + Cis-hexadec-9-enoyl-[acyl-carrier protein] (n-C16:1) => 1-hexadec-9-enoyl-sn-glycerol 3-phosphate + Acyl carrier protein  (cytosol)

33. 1-hexadec-7-enoyl-sn-glycerol 3-phosphate O-acyltransferase (n-C16:1), EC 2.3.1.51
   1-hexadec-9-enoyl-sn-glycerol 3-phosphate + Cis-hexadec-9-enoyl-[acyl-carrier protein] (n-C16:1) => Acyl carrier protein + 1,2-dihexadec-9-enoyl-sn-glycerol 3-phosphate  (cytosol)
   Genes: M890_RS0104820 [WP_028282446_1]

34. Glycerol-3-phosphate acyltransferase (C18:0), EC 2.3.1.15
   Glycerol 3-phosphate + Octadecanoyl-ACP (n-C18:0ACP) => 1-octadecanoyl-sn-glycerol 3-phosphate + Acyl carrier protein  (cytosol)

35. 1-octadecanoyl-sn-glycerol 3-phosphate O-acyltransferase (n-C18:0), EC 2.3.1.51
   1-octadecanoyl-sn-glycerol 3-phosphate + Octadecanoyl-ACP (n-C18:0ACP) => Acyl carrier protein + 1,2-dioctadecanoyl-sn-glycerol 3-phosphate  (cytosol)
   Genes: M890_RS0104820 [WP_028282446_1]

36. CDP-diacylglycerol synthetase (n-C18:0), EC 2.7.7.41
   CTP + H+ + 1,2-dioctadecanoyl-sn-glycerol 3-phosphate => CDP-1,2-dioctadecanoylglycerol + Diphosphate  (cytosol)
   Genes: M890_RS0100325 [WP_028281613_1]

37. Phosphatidylserine syntase (n-C18:0), EC 2.7.8.8
   CDP-1,2-dioctadecanoylglycerol + L-Serine => CMP + H+ + Phosphatidylserine (dioctadecanoyl, n-C18:0)  (cytosol)
   Genes: M890_RS0106995 [WP_028282848_1]

38. Phosphatidylserine decarboxylase (n-C18:0), EC 4.1.1.65
   H+ + Phosphatidylserine (dioctadecanoyl, n-C18:0) => CO2 + Phosphatidylethanolamine (dioctadecanoyl, n-C18:0)  (cytosol)
   Genes: M890_RS0112335 [WP_028283830_1]

39. Glycerol-3-phosphate acyltransferase (C18:1), EC 2.3.1.15
   Glycerol 3-phosphate + Cis-octadec-11-enoyl-[acyl-carrier protein] (n-C18:1) => 1-octadec-11-enoyl-sn-glycerol 3-phosphate + Acyl carrier protein  (cytosol)

40. 1-octadec-7-enoyl-sn-glycerol 3-phosphate O-acyltransferase (n-C18:1), EC 2.3.1.51
   1-octadec-11-enoyl-sn-glycerol 3-phosphate + Cis-octadec-11-enoyl-[acyl-carrier protein] (n-C18:1) => Acyl carrier protein + 1,2-dioctadec-11-enoyl-sn-glycerol 3-phosphate  (cytosol)
   Genes: M890_RS0104820 [WP_028282446_1]

41. Glycerol-3-phosphate dehydrogenase (NAD), EC 1.1.1.94
   Glycerol 3-phosphate + NAD+ <=> Dihydroxyacetone phosphate + H+ + NADH  (cytosol)
   Genes: M890_RS0113110 [WP_028283975_1]

42. Lysophospholipase L2 (2-acylglycerophosphoethanolamine, n-C14:0)
   2-Acyl-sn-glycero-3-phosphoethanolamine (n-C14:0) + H2O => Sn-Glycero-3-phosphoethanolamine + H+ + Tetradecanoate (n-C14:0)  (cytosol)

43. 2-acyl-glycerophospho-glycerol acyltransferase (n-C14:0)
   2-Acyl-sn-glycero-3-phosphoglycerol (n-C14:0) + ATP + Tetradecanoate (n-C14:0) => AMP + Phosphatidylglycerol (ditetradecanoyl, n-C14:0) + Diphosphate  (cytosol)

44. Lysophospholipase L2 (2-acylglycerophosphoethanolamine, n-C18:0), EC 3.1.1.5
   2-Acyl-sn-glycero-3-phosphoethanolamine (n-C18:0) + H2O => Sn-Glycero-3-phosphoethanolamine + H+ + Octadecanoate (n-C18:0)  (cytosol)

45. 2-acyl-glycerophospho-glycerol acyltransferase (n-C18:0)
   2-Acyl-sn-glycero-3-phosphoglycerol (n-C18:0) + ATP + Octadecanoate (n-C18:0) => AMP + Phosphatidylglycerol (dioctadecanoyl, n-C18:0) + Diphosphate  (cytosol)

46. Lysophospholipase L2 (2-acylglycerophosphoglycerol, n-C16:1)
   2-Acyl-sn-glycero-3-phosphoglycerol (n-C16:1) + H2O => Glycerophosphoglycerol + H+ + Hexadecenoate (n-C16:1)  (cytosol)

47. Glycerophosphodiester phosphodiesterase (Glycerophosphoglycerol), EC 3.1.4.46
   Glycerophosphoglycerol + H2O => Glycerol + Glycerol 3-phosphate + H+  (cytosol)
   Genes: WP_028281799.1 or M890_RS0114810 [WP_028284266_1]

48. Lysophospholipase L2 (2-acylglycerophosphoglycerol, n-C18:1)
   2-Acyl-sn-glycero-3-phosphoglycerol (n-C18:1) + H2O => Glycerophosphoglycerol + H+ + Octadecenoate (n-C18:1)  (cytosol)

49. Phosphatidate phosphatase (periplasmic, n-C16:1)
   H2O + 1,2-dihexadec-9-enoyl-sn-glycerol 3-phosphate => 1,2-Diacyl-sn-glycerol (dihexadec-9-enoyl, n-C16:1) + Phosphate  (periplasm)

50. Phosphatidate phosphatase (periplasmic, n-C18:1)
   H2O + 1,2-dioctadec-11-enoyl-sn-glycerol 3-phosphate => 1,2-Diacyl-sn-glycerol (dioctadec-11-enoyl, n-C18:1) + Phosphate  (periplasm)

51. Phosphatidylglycerol phosphate phosphatase (periplasm, n-C16:1), EC 3.1.3.27
   H2O + Phosphatidylglycerophosphate (dihexadec-9-enoyl, n-C16:1) => Phosphatidylglycerol (dihexadec-9-enoyl, n-C16:1) + Phosphate  (periplasm)

52. Phospholipase A1 (phosphatidylglycerol, n-C16:1) (periplasm)
   H2O + Phosphatidylglycerol (dihexadec-9-enoyl, n-C16:1) => 2-Acyl-sn-glycero-3-phosphoglycerol (n-C16:1) + H+ + Hexadecenoate (n-C16:1)  (periplasm)

53. Phosphatidylglycerol phosphate phosphatase (periplasm, n-C18:1), EC 3.1.3.27
   H2O + Phosphatidylglycerophosphate (dioctadec-11-enoyl, n-C18:1) => Phosphatidylglycerol (dioctadec-11-enoyl, n-C18:1) + Phosphate  (periplasm)

54. Phospholipase A1 (phosphatidylglycerol, n-C18:1) (periplasm)
   H2O + Phosphatidylglycerol (dioctadec-11-enoyl, n-C18:1) => 2-Acyl-sn-glycero-3-phosphoglycerol (n-C18:1) + H+ + Octadecenoate (n-C18:1)  (periplasm)

55. Phospholipase A1 (phosphatidylethanolamine, n-C12:0) (periplasm)
   H2O + Phosphatidylethanolamine (didodecanoyl, n-C12:0) => 2-Acyl-sn-glycero-3-phosphoethanolamine (n-C12:0) + Dodecanoate (n-C12:0) + H+  (periplasm)

56. Phospholipase A1 (phosphatidylethanolamine, n-C14:0) (periplasm)
   H2O + Phosphatidylethanolamine (ditetradecanoyl, n-C14:0) => 2-Acyl-sn-glycero-3-phosphoethanolamine (n-C14:0) + H+ + Tetradecanoate (n-C14:0)  (periplasm)

57. Phospholipase A1 (phosphatidylethanolamine, n-C14:1) (periplasm)
   H2O + Phosphatidylethanolamine (ditetradec-7-enoyl, n-C14:1) => 2-Acyl-sn-glycero-3-phosphoethanolamine (n-C14:1) + H+ + Tetradecenoate (n-C14:1)  (periplasm)

58. Phospholipase A1 (phosphatidylethanolamine, n-C18:0) (periplasm), EC 3.1.1.32
   H2O + Phosphatidylethanolamine (dioctadecanoyl, n-C18:0) => 2-Acyl-sn-glycero-3-phosphoethanolamine (n-C18:0) + H+ + Octadecanoate (n-C18:0)  (periplasm)

59. Phospholipase A1 (phosphatidylglycerol, n-C12:0) (periplasm)
   H2O + Phosphatidylglycerol (didodecanoyl, n-C12:0) => 2-Acyl-sn-glycero-3-phosphoglycerol (n-C12:0) + Dodecanoate (n-C12:0) + H+  (periplasm)

60. Phospholipase A1 (phosphatidylglycerol, n-C14:0) (periplasm)
   H2O + Phosphatidylglycerol (ditetradecanoyl, n-C14:0) => 2-Acyl-sn-glycero-3-phosphoglycerol (n-C14:0) + H+ + Tetradecanoate (n-C14:0)  (periplasm)

61. Phospholipase A1 (phosphatidylglycerol, n-C14:1) (periplasm)
   H2O + Phosphatidylglycerol (ditetradec-7-enoyl, n-C14:1) => 2-Acyl-sn-glycero-3-phosphoglycerol (n-C14:1) + H+ + Tetradecenoate (n-C14:1)  (periplasm)

62. Phospholipase A1 (phosphatidylglycerol, n-C16:0) (periplasm)
   H2O + Phosphatidylglycerol (dihexadecanoyl, n-C16:0) => 2-Acyl-sn-glycero-3-phosphoglycerol (n-C16:0) + H+ + Hexadecanoate (n-C16:0)  (periplasm)

63. Phospholipase A1 (phosphatidylglycerol, n-C18:0) (periplasm)
   H2O + Phosphatidylglycerol (dioctadecanoyl, n-C18:0) => 2-Acyl-sn-glycero-3-phosphoglycerol (n-C18:0) + H+ + Octadecanoate (n-C18:0)  (periplasm)

64. Phospholipase A2 (phosphatidylethanolamine, n-C16:0) (periplasm)
   H2O + Phosphatidylethanolamine (dihexadecanoyl, n-C16:0) => 1-Acyl-sn-glycero-3-phosphoethanolamine (n-C16:0) + H+ + Hexadecanoate (n-C16:0)  (periplasm)

65. Lysophospholipase L1 (2-acylglycerophosphoethanolamine, n-C16:0) (periplasm)
   1-Acyl-sn-glycero-3-phosphoethanolamine (n-C16:0) + H2O => Sn-Glycero-3-phosphoethanolamine + H+ + Hexadecanoate (n-C16:0)  (periplasm)